L-threonine biosynthesis in Rothia kristinae

Class: Amino-acid biosynthesis. Proteins placed by automatic annotation (unreviewed entries).

Sub-pathway: L-threonine from L-aspartate
Step 1 of 5: aspartate kinase (EC 2.7.2.4). Genes: AN277_0205445 (A0A199NU12)
  L-aspartate + ATP = 4-phospho-L-aspartate + ADP [RHEA:23776]
Step 2 of 5: aspartate-semialdehyde dehydrogenase (EC 1.2.1.11). Genes: AN277_0202235 (A0A199PZE9)
  L-aspartate 4-semialdehyde + phosphate + NADP(+) = 4-phospho-L-aspartate + NADPH + H(+) [RHEA:24284]
Step 3 of 5: homoserine dehydrogenase (EC 1.1.1.3). Genes: AN277_0208305 (A0A147E729)
  L-homoserine + NAD(+) = L-aspartate 4-semialdehyde + NADH + H(+) [RHEA:15757]
  L-homoserine + NADP(+) = L-aspartate 4-semialdehyde + NADPH + H(+) [RHEA:15761]
Step 4 of 5: homoserine kinase (EC 2.7.1.39). Genes: thrB (AN277_0208310, A0A199NR05)
  L-homoserine + ATP = O-phospho-L-homoserine + ADP + H(+) [RHEA:13985]
Step 5 of 5: threonine synthase (EC 4.2.3.1). Genes: AN277_0209800 (A0A147E1W0)
  O-phospho-L-homoserine + H2O = L-threonine + phosphate [RHEA:10840]
